Organism: Sorghum bicolor
Source: MapMan bin assignment (PLAZA 5.0)

Genes assigned to this bin (2):
- LOC8066557 (inactive protein kinase SELMODRAFT_444075)
- LOC8082207 (inactive protein kinase SELMODRAFT_444075)

MapMan bin: Protein modification > phosphorylation > TKL protein kinase superfamily > protein kinase (PERK-related)
Identifier: 18.4.1.32
Parent bin: Protein modification > phosphorylation > TKL protein kinase superfamily
